Nitrogen metabolism in Aspergillus fumigatus
Subsystem of Afu_draft (panAsp-GEM), a genome-scale metabolic model of Aspergillus fumigatus. It holds 23 reactions and 16 genes.
The model file names no subsystems; reactions are grouped by the subsystem or pathway that their identifiers have in BiGG, VMH, KEGG or MetaCyc, so a group may be only a fragment of its pathway.

1. ethylnitronate:oxygen 2-oxidoreductase (nitrite-forming), EC 1.13.12.16
   oxygen + FMNH2 + ethylnitronate → H2O + FMN + acetaldehyde + nitrite  (cytoplasm)
   Genes: cluster_10271 or cluster_9896
   Rhea 26461; KEGG R00025

2. ethylnitronate:oxygen 2-oxidoreductase (nitrite-forming), EC 1.13.12.16
   FMNH2 + oxygen + ethylnitronate → H2O + FMN + acetaldehyde + nitrite  (mitochondrion)
   Genes: cluster_10271 or cluster_9896
   Rhea 26461; KEGG R00025

3. Agmatine iminohydrolase, EC 3.5.3.12
   H2O + agmatine → N-carbamoylputrescine + NH3  (nucleus)
   Genes: cluster_9290
   Rhea 18040; KEGG R01416

4. Agmatine iminohydrolase, EC 3.5.3.12
   H2O + agmatine → NH3 + N-carbamoylputrescine  (cytoplasm)
   Genes: cluster_9290
   Rhea 18040; KEGG R01416

5. Tyramine:oxygen oxidoreductase(deaminating)(flavin-containing), EC 1.4.3.4, 1.4.3.21, 1.4.9.2
   H2O + oxygen + tyramine → NH3 + H2O2 + (4-hydroxyphenyl)acetaldehyde  (cytoplasm)
   Genes: cluster_4590
   Rhea 30594; KEGG R02382; MetaNetX MNXR104996

6. Phenethylamine:oxygen oxidoreductase (deaminating), EC 1.4.3.4, 1.4.3.21
   H2O + 2-phenylethylamine + oxygen → NH3 + H2O2 + phenylacetaldehyde  (nucleus)
   Genes: cluster_197 or cluster_3135 or cluster_3306 or cluster_3406 or cluster_3474 or cluster_4590
   Rhea 25268; KEGG R02613; MetaNetX MNXR102461

7. Phenethylamine:oxygen oxidoreductase (deaminating), EC 1.4.3.4, 1.4.3.21
   H2O + oxygen + 2-phenylethylamine → NH3 + H2O2 + phenylacetaldehyde  (cytoplasm)
   Genes: cluster_197 or cluster_3135 or cluster_3306 or cluster_3406 or cluster_3474 or cluster_4590
   Rhea 25268; KEGG R02613; MetaNetX MNXR102461

8. Phenethylamine:oxygen oxidoreductase (deaminating), EC 1.4.3.4, 1.4.3.21
   H2O + oxygen + 2-phenylethylamine → H2O2 + NH3 + phenylacetaldehyde  (peroxisome)
   Genes: cluster_197 or cluster_3135 or cluster_3306 or cluster_3406 or cluster_3474 or cluster_4590
   Rhea 25268; KEGG R02613; MetaNetX MNXR102461

9. nitrite:NADP+ oxidoreductase; NADPH:nitrate oxidoreductase, EC 1.7.1.2, 1.7.1.3
   NADPH + nitrate → NADP(+) + H2O + nitrite  (cytoplasm)
   Genes: cluster_384
   Rhea 19064; KEGG R00796

10. nitrite:NADP+ oxidoreductase; NADPH:nitrate oxidoreductase, EC 1.7.1.2, 1.7.1.3
   NADPH + nitrate → NADP(+) + H2O + nitrite  (mitochondrion)
   Genes: cluster_384
   Rhea 19064; KEGG R00796

11. 3-Indoleacetonitrile aminohydrolase, EC 3.5.5.1
   2 H2O + 3-Indoleacetonitrile ⇌ NH3 + indole-3-acetate  (cytoplasm)
   Genes: cluster_11552 or cluster_1347
   Rhea 45779; KEGG R03093

12. 3-Indoleacetonitrile aminohydrolase, EC 3.5.5.1
   2 H2O + 3-Indoleacetonitrile ⇌ NH3 + indole-3-acetate  (mitochondrion)
   Genes: cluster_11552 or cluster_1347
   Rhea 45779; KEGG R03093

13. (S)-ureidoglycolate amidohydrolase (decarboxylating), EC 3.5.1.116
   H2O + (-)-ureidoglycolate ⇌ CO2 + 2 NH3 + glyoxylate  (cytoplasm)
   Genes: cluster_12098
   Rhea 19812; KEGG R00469

14. (S)-ureidoglycolate amidohydrolase (decarboxylating), EC 3.5.1.116
   H2O + (-)-ureidoglycolate ⇌ CO2 + 2 NH3 + glyoxylate  (peroxisome)
   Genes: cluster_12098
   Rhea 19812; KEGG R00469

15. Urea:carbon-dioxide ligase (ADP-forming), EC 6.3.4.6
   ATP + urea + bicarbonate → ADP + phosphate + urea-1-carboxylate  (cytoplasm)
   Genes: cluster_812
   Rhea 20899; KEGG R00774

16. ethylnitronate:oxygen 2-oxidoreductase (nitrite-forming), EC 1.13.12.16
   NADH + oxygen + ethylnitronate → H2O + NAD(+) + acetaldehyde + nitrite  (cytoplasm)
   Genes: cluster_10271 or cluster_9896
   Rhea 26461; KEGG R00025

17. ethylnitronate:oxygen 2-oxidoreductase (nitrite-forming), EC 1.13.12.16
   NADH + oxygen + ethylnitronate → H2O + NAD(+) + acetaldehyde + nitrite  (mitochondrion)
   Genes: cluster_10271 or cluster_9896
   Rhea 26461; KEGG R00025

18. nitrite:NAD+ oxidoreductase; NADH:nitrate oxidoreductase, EC 1.7.1.1, 1.7.1.2
   NADH + nitrate → H2O + NAD(+) + nitrite  (nucleus)
   Genes: cluster_1238
   Rhea 17916; KEGG R00794

19. nitrite:NAD+ oxidoreductase; NADH:nitrate oxidoreductase, EC 1.7.1.1, 1.7.1.2
   NADH + nitrate → H2O + NAD(+) + nitrite  (cytoplasm)
   Genes: cluster_1238
   Rhea 17916; KEGG R00794

20. Nitrile aminohydrolase, EC 3.5.5.1, 3.5.5.2, 3.5.5.5, 3.5.5.7
   2 H2O + nitrile → Carboxylate + NH3  (cytoplasm)
   Genes: cluster_11552 or cluster_1347
   Rhea 21727; KEGG R00540

21. Nitrile aminohydrolase, EC 3.5.5.1, 3.5.5.2, 3.5.5.5, 3.5.5.7
   2 H2O + nitrile → Carboxylate + NH3  (mitochondrion)
   Genes: cluster_11552 or cluster_1347
   Rhea 21727; KEGG R00540

22. carbamate hydro-lyase;///cyanate hydratase;///cyanate C-N-lyase, EC 4.2.1.104
   H2O + cyanate → carbamate  (cytoplasm)
   Genes: cluster_16367
   Rhea 17404; KEGG R03546

23. carbamate hydro-lyase;///cyanate hydratase;///cyanate C-N-lyase, EC 4.2.1.104
   H2O + cyanate → carbamate  (mitochondrion)
   Genes: cluster_16367
   Rhea 17404; KEGG R03546

Genes: cluster_10271, cluster_9896, cluster_9290, cluster_4590, cluster_197, cluster_3135, cluster_3306, cluster_3406, cluster_3474, cluster_384, cluster_11552, cluster_1347, cluster_12098, cluster_812, cluster_1238, cluster_16367